EMBL GEMs Actinopolyspora xinjiangensis DSM 46732: Glycine and Serine Metabolism
Organism: Actinopolyspora xinjiangensis DSM 46732
10 reactions and 18 genes.
The model file names no subsystems; reactions are grouped by the subsystem or pathway that their identifiers have in BiGG, VMH, KEGG or MetaCyc, so a group may be only a fragment of its pathway.

- NADP+ + D-Serine <=> 2-Aminomalonate semialdehyde + H+ + NADPH in the cytosol. D-serine dehydrogenase, encoded by WP_092602877.1 or WP_092603377.1.
- NADP+ + L-Serine <=> 2-Aminomalonate semialdehyde + H+ + NADPH in the cytosol. L-serine dehydrogenase (EC 1.1.1.276), encoded by WP_092602877.1 or WP_092603377.1.
- ATP + (R)-Glycerate => D-Glycerate 2-phosphate + ADP + H+ in the cytosol. Glycerate kinase (EC 2.7.1.31), encoded by WP_092597556.1 or WP_092599142.1.
- 3-Phospho-D-glycerate + NAD+ => 3-Phosphohydroxypyruvate + H+ + NADH in the cytosol. Phosphoglycerate dehydrogenase (EC 1.1.1.95), encoded by WP_043572295.1 or WP_092598975.1 or WP_092600822.1 or WP_092604510.1.
- 3-Phosphohydroxypyruvate + L-Glutamate => 2-Oxoglutarate + O-Phospho-L-serine in the cytosol. Phosphoserine transaminase (EC 2.6.1.52), encoded by WP_092596621.1.
- H2O + O-Phospho-L-serine => Phosphate + L-Serine in the cytosol. Phosphoserine phosphatase (L-serine) (EC 3.1.3.3), encoded by WP_092603162.1 or WP_092603683.1.
- L-Serine + 5,6,7,8-Tetrahydrofolate <=> Glycine + H2O + 5,10-Methylenetetrahydrofolate in the cytosol. Glycine hydroxymethyltransferase, reversible (EC 2.1.2.1), encoded by WP_092599924.1 or WP_092604669.1.
- Acetyl-CoA + Glycine <=> L-2-Amino-3-oxobutanoate + CoA in the cytosol. Glycine C-acetyltransferase (EC 2.3.1.37), encoded by WP_092601923.1.
- L-Serine => Ammonium + Pyruvate in the cytosol. L-serine deaminase (EC 4.3.1.19), encoded by WP_092596868.1 or WP_092596970.1 or WP_092601853.1.
- NAD+ + L-Threonine => L-2-Amino-3-oxobutanoate + H+ + NADH in the cytosol. L-threonine dehydrogenase (EC 1.1.1.103), encoded by WP_092601921.1.